Glycerophospholipid metabolism in Methylophilus sp. Leaf414
Subsystem of Methylophilus_sp__Leaf414_SEED_model (roschlec/phdproject), a genome-scale metabolic model of Methylophilus sp. Leaf414. It holds 6 reactions and 5 genes.
The model file names no subsystems; reactions are grouped by the subsystem or pathway that their identifiers have in BiGG, VMH, KEGG or MetaCyc, so a group may be only a fragment of its pathway.

- Aminoethanol -> NH3 + Acetaldehyde in the cytosol_0. ethanolamine ammonia lyase acetaldehyde forming (EC 4.3.1.7), encoded by fig|6666666.367529.peg.2265.
- NADP + Glycerol-3-phosphate <-> NADPH + H+ + Glycerone-phosphate in the cytosol_0. sn-Glycerol-3-phosphate:NADP+ 2-oxidoreductase (EC 1.1.1.94), encoded by fig|6666666.367529.peg.827 or fig|6666666.367529.peg.827.
- NAD + Glycerol-3-phosphate <-> NADH + H+ + Glycerone-phosphate in the cytosol_0. sn-Glycerol-3-phosphate:NAD+ 2-oxidoreductase (EC 1.1.1.8, 1.1.1.94), encoded by fig|6666666.367529.peg.827 or fig|6666666.367529.peg.827.
- Sterol + Lecithin <-> 2-Lysolecithin + Steryl ester in the cytosol_0. Phosphatidylcholine:sterol O-acyltransferase (EC 2.3.1.43), encoded by fig|6666666.367529.peg.2855.
- CTP + Phosphoethanolamine <-> PPi + CDPethanolamine in the cytosol_0. CTP:ethanolamine-phosphate cytidylyltransferase (EC 2.7.7.14), encoded by fig|6666666.367529.peg.2053.
- CTP + Glycerol-3-phosphate <-> PPi + CDPglycerol in the cytosol_0. CTP:sn-glycerol-3-phosphate cytidylyltransferase (EC 2.7.7.39), encoded by fig|6666666.367529.peg.2312.